Organism: Paracoccus liaowanqingii. Proteins placed by automatic annotation (unreviewed entries).

Sub-pathway: D-glyceraldehyde 3-phosphate and glycerone phosphate from D-glucose
Step 2 of 4: glucose-6-phosphate isomerase (EC 5.3.1.9). Genes: pgi (E4L95_01830, A0A4Z1CSC7)
  alpha-D-glucose 6-phosphate = beta-D-fructose 6-phosphate [RHEA:11816]
Step 4 of 4: fructose-bisphosphate aldolase (EC 4.1.2.13). Genes: E4L95_15495 (A0A4P7HLF0)
  beta-D-fructose 1,6-bisphosphate = D-glyceraldehyde 3-phosphate + dihydroxyacetone phosphate [RHEA:14729]

Sub-pathway: D-glyceraldehyde 3-phosphate from glycerone phosphate
Step 1 of 1: triose-phosphate isomerase (EC 5.3.1.1). Genes: E4L95_15480 (A0A4Z1C113), tpiA (E4L95_14040, A0A4Z1CFX6)
  D-glyceraldehyde 3-phosphate = dihydroxyacetone phosphate [RHEA:18585]

Sub-pathway: pyruvate from D-glyceraldehyde 3-phosphate
Step 2 of 5: phosphoglycerate kinase (EC 2.7.2.3). Genes: pgk (E4L95_10240, A0A4Z1BZZ9)
  (2R)-3-phosphoglycerate + ATP = (2R)-3-phospho-glyceroyl phosphate + ADP [RHEA:14801]
Step 3 of 5: phosphoglycerate mutase (2,3-diphosphoglycerate-dependent) (EC 5.4.2.11); phosphoglycerate mutase (2,3-diphosphoglycerate-independent) (EC 5.4.2.12). Genes: gpmI (E4L95_05525, A0A4Z1CQC6)
  (2R)-2-phosphoglycerate = (2R)-3-phosphoglycerate [RHEA:15901]
Step 4 of 5: phosphopyruvate hydratase (EC 4.2.1.11). Genes: eno (E4L95_21185, A0A4Z1BVD9)
  (2R)-2-phosphoglycerate = phosphoenolpyruvate + H2O [RHEA:10164]
Step 5 of 5: pyruvate kinase (EC 2.7.1.40). Genes: pyk (E4L95_08085, A0A4P7HNZ6)
  pyruvate + ATP = phosphoenolpyruvate + ADP + H(+) [RHEA:18157]

Pathway: glycolysis (carbohydrate degradation) in Paracoccus liaowanqingii.
